Adam7
Organism: Mus musculus (translated from human by orthology)
Evidence: text mining, prediction, high-throughput screens or automatic expansion of pathway diagrams; not curated as such by hand
Identifier: O35227
Protein name: Disintegrin and metalloproteinase domain-containing protein 7

Text-mined or predicted regulation:
- Transcription factors without a cited paper, each regulates transcription of Adam7: Ctcf, Foxa1, Gata2, Stat1, Tfap2c [PAZAR, DoRothEA confidence D]; Hoxb13 [HOCOMOCO, ReMap, DoRothEA confidence C]